A KEGG organism pathway
Organism: Lacinutrix venerupis (Prokaryotes > Bacteria > Bacteroidota > Lacinutrix)
Genes are placed on KEGG's reference pathway by orthology. The organism may not use every step.

Reaction sequence 1:
1. Phosphatidate => CDP-diacylglycerol. CTP + Phosphatidate <=> Diphosphate + CDP-diacylglycerol (R01799, EC 2.7.7.41). Catalysed by phosphatidate cytidylyltransferase: BWR22_05995.
2. CDP-diacylglycerol => Phosphatidylserine. CDP-diacylglycerol + L-Serine <=> CMP + Phosphatidylserine (R01800, EC 2.7.8.8). Catalysed by CDP-diacylglycerol---serine O-phosphatidyltransferase: BWR22_10440.
3. Phosphatidylserine => Phosphatidylethanolamine. Phosphatidylserine <=> Phosphatidylethanolamine + CO2 (R02055, EC 4.1.1.65). Catalysed by phosphatidylserine decarboxylase: BWR22_05990.

Further reactions:
  1,2-Diacyl-sn-glycerol => Phosphatidate. ATP + 1,2-Diacyl-sn-glycerol <=> ADP + Phosphatidate (R02240, EC 2.7.1.107). Catalysed by diacylglycerol kinase (ATP): BWR22_09185.
  Phosphatidylcholine => 1-Acyl-sn-glycero-3-phosphocholine. Phosphatidylcholine + H2O <=> 1-Acyl-sn-glycero-3-phosphocholine + Fatty acid (R01315, EC 3.1.1.4). Catalysed by phospholipase A1/A2: BWR22_11170.
  Phosphatidylcholine => 2-Acyl-sn-glycero-3-phosphocholine. Phosphatidylcholine + H2O <=> 2-Acyl-sn-glycero-3-phosphocholine + Fatty acid (R01316, EC 3.1.1.32). Catalysed by phospholipase A1/A2: BWR22_11170.
  sn-Glycero-3-phosphocholine => sn-Glycerol 3-phosphate + Choline. sn-Glycero-3-phosphocholine + H2O <=> Choline + sn-Glycerol 3-phosphate (R01030, EC 3.1.4.46). Catalysed by glycerophosphoryl diester phosphodiesterase: BWR22_13875, BWR22_06340.
  sn-Glycerol 3-phosphate <=> Glycerone phosphate. sn-Glycerol 3-phosphate + NAD+ <=> Glycerone phosphate + NADH + H+ (R00842, EC 1.1.1.94). Catalysed by glycerol-3-phosphate dehydrogenase (NAD(P)+): BWR22_01665.
  1-Acyl-sn-glycerol 3-phosphate => Phosphatidate. Phosphatidate + CoA <=> 1-Acyl-sn-glycerol 3-phosphate + Acyl-CoA (R02241, EC 2.3.1.51). Catalysed by 1-acyl-sn-glycerol-3-phosphate acyltransferase: BWR22_01405, BWR22_01420.
  sn-Glycerol 3-phosphate <=> Glycerone phosphate. sn-Glycerol 3-phosphate + NADP+ <=> Glycerone phosphate + NADPH + H+ (R00844, EC 1.1.1.94). Catalysed by glycerol-3-phosphate dehydrogenase (NAD(P)+): BWR22_01665.
  sn-Glycerol 3-phosphate <=> Glycerone phosphate. sn-Glycerol 3-phosphate + FAD <=> Glycerone phosphate + FADH2 (R00848, EC 1.1.5.3). Catalysed by glycerol-3-phosphate dehydrogenase: BWR22_13935.
  Phosphatidylserine => 2-Acyl-sn-glycero-3-phosphoserine. Phosphatidylserine + H2O <=> 2-Acyl-sn-glycero-3-phosphoserine + Fatty acid (R04034, EC 3.1.1.32). Catalysed by phospholipase A1/A2: BWR22_11170.
  Phosphatidylethanolamine => 1-Acyl-sn-glycero-3-phosphoethanolamine. Phosphatidylethanolamine + H2O <=> 1-Acyl-sn-glycero-3-phosphoethanolamine + Fatty acid (R02053, EC 3.1.1.4). Catalysed by phospholipase A1/A2: BWR22_11170.
  sn-Glycero-3-phosphoethanolamine => Ethanolamine + sn-Glycerol 3-phosphate. sn-Glycero-3-phosphoethanolamine + H2O <=> Ethanolamine + sn-Glycerol 3-phosphate (R01470, EC 3.1.4.46). Catalysed by glycerophosphoryl diester phosphodiesterase: BWR22_13875, BWR22_06340.
  Phosphatidylethanolamine => 2-Acyl-sn-glycero-3-phosphoethanolamine. Phosphatidylethanolamine + H2O <=> 2-Acyl-sn-glycero-3-phosphoethanolamine + Fatty acid (R02054, EC 3.1.1.32). Catalysed by phospholipase A1/A2: BWR22_11170.
  Phosphatidylglycerol => Cardiolipin. 2 Phosphatidylglycerol <=> Cardiolipin + Glycerol (R07390, EC 2.7.8.-). Catalysed by cardiolipin synthase A/B: BWR22_05740.

This pathway is Glycerophospholipid metabolism - Lacinutrix venerupis.
KEGG pathway lvn00564
Class: Metabolism > Lipid metabolism

Modules complete in this genome:
  Phosphatidylethanolamine (PE) biosynthesis, PA => PS => PE (M00093)
